Pbr006376.1 targets
Pyrus bretschneideri, PlantRegMap

Method: promoter motif matches that lie in conserved elements or pass the FunTFBS conservation filter

Targets with a functional binding site (FunTFBS) (4):
Pbr015490.1, Pbr018375.1, Pbr033635.1, Pbr012647.1

Targets with a motif in a conserved element (11):
Pbr000185.1, Pbr037421.1, Pbr024562.1, Pbr026663.1, Pbr032937.1, Pbr000191.1, Pbr020818.1, Pbr020896.1, Pbr014164.1, Pbr025956.1, Pbr010799.1
